# Protein export - Paenibacillus elgii
KEGG pathway pelg03060
Organism: Paenibacillus elgii (Prokaryotes > Bacteria > Bacilli > Paenibacillus)
The steps and any description are KEGG's general ones. This genome's genes are matched to them by orthology.
Only part of this genome's gene assignments is listed here.
Class: Genetic Information Processing > Folding, sorting and degradation

Genes:
ffs (ACJ7K1_30450): signal recognition particle 4.5S RNA [K01983]
secE (ACJ7K1_34195): preprotein translocase subunit SecE [K03073]
secG (ACJ7K1_30150): preprotein translocase subunit SecG [K03075]
secY (ACJ7K1_34370): preprotein translocase subunit SecY [K03076]
lepB (ACJ7K1_05725): signal peptidase I [K03100; EC 3.4.21.89]
lepB (ACJ7K1_19020): signal peptidase I [K03100; EC 3.4.21.89]
lepB (ACJ7K1_22565): signal peptidase I [K03100; EC 3.4.21.89]
lepB (ACJ7K1_28955): signal peptidase I [K03100; EC 3.4.21.89]
lepB (ACJ7K1_29670): signal peptidase I [K03100; EC 3.4.21.89]
lspA (ACJ7K1_20265): signal peptidase II [K03101; EC 3.4.23.36]
ffh (ACJ7K1_19050): signal recognition particle subunit SRP54 [K03106; EC 3.6.5.4]
ftsY (ACJ7K1_19060): fused signal recognition particle receptor [K03110]
tatC (ACJ7K1_28600): sec-independent protein translocase protein TatC [K03118]
yajC (ACJ7K1_22525): preprotein translocase subunit YajC [K03210]
yidC (ACJ7K1_32875): YidC/Oxa1 family membrane protein insertase [K03217]
